Malonyl-CoA biosynthesis in Fructilactobacillus florum 8D

Class: Lipid metabolism. Proteins placed by automatic annotation (unreviewed entries).

Sub-pathway: malonyl-CoA from acetyl-CoA
Step 1 of 1: acetyl-CoA carboxytransferase (EC 2.1.3.15). Genes: B808_722 (W9EGJ2), accD (B808_721, W9EH84)
  N(6)-carboxybiotinyl-L-lysyl-[protein] + acetyl-CoA = N(6)-biotinyl-L-lysyl-[protein] + malonyl-CoA [RHEA:54728]
